Pathway: One carbon pool by folate - Nocardiopsis dassonvillei
KEGG pathway nda00670
Organism: Nocardiopsis dassonvillei (Prokaryotes > Bacteria > Actinomycetota > Nocardiopsis)
The steps and any description are KEGG's general ones. This genome's genes are matched to them by orthology.
Class: Metabolism > Metabolism of cofactors and vitamins

Methionine degradation (module M00035, complete in this genome):
1) L-Methionine => S-Adenosyl-L-methionine. Orthophosphate + Diphosphate + S-Adenosyl-L-methionine <=> ATP + L-Methionine + H2O (R00177, EC 2.5.1.6). Catalysed by S-adenosylmethionine synthetase: Ndas_3094.
2) S-Adenosyl-L-methionine => S-Adenosyl-L-homocysteine. S-Adenosyl-L-methionine + DNA cytosine <=> S-Adenosyl-L-homocysteine + 5-Methylcytosine in DNA (R04858, EC 2.1.1.37). Catalysed by DNA (cytosine-5)-methyltransferase 1: Ndas_4240.
3) S-Adenosyl-L-homocysteine => L-Homocysteine. S-Adenosyl-L-homocysteine + H2O <=> Adenosine + L-Homocysteine (R00192, EC 3.13.2.1). Catalysed by adenosylhomocysteinase: Ndas_3754, Ndas_3755.
4) L-Serine + L-Homocysteine => L-Cystathionine. L-Serine + L-Homocysteine <=> L-Cystathionine + H2O (R01290, EC 4.2.1.22). Catalysed by cystathionine beta-synthase: Ndas_0083.

C1-unit interconversion, prokaryotes (module M00140, partly present):
1) Tetrahydrofolate <=> 5,10-Methylenetetrahydrofolate. 5,10-Methylenetetrahydrofolate + Glycine + H2O <=> Tetrahydrofolate + L-Serine (R00945, EC 2.1.2.1). Catalysed by glycine hydroxymethyltransferase: Ndas_0424.
2) 5,10-Methylenetetrahydrofolate <=> 5,10-Methenyltetrahydrofolate. 5,10-Methylenetetrahydrofolate + NADP+ <=> 5,10-Methenyltetrahydrofolate + NADPH (R01220, EC 1.5.1.5). Catalysed by methylenetetrahydrofolate dehydrogenase (NADP+) / methenyltetrahydrofolate cyclohydrolase: Ndas_3963.
3) 5,10-Methenyltetrahydrofolate <=> 10-Formyltetrahydrofolate. 5,10-Methenyltetrahydrofolate + H2O <=> 10-Formyltetrahydrofolate + H+ (R01655, EC 3.5.4.9). Catalysed by methylenetetrahydrofolate dehydrogenase (NADP+) / methenyltetrahydrofolate cyclohydrolase: Ndas_3963.
4) 10-Formyltetrahydrofolate <=> Tetrahydrofolate. Reaction R00943. No gene is listed for this step.

Further reactions:
* Betaine aldehyde => Betaine. Betaine aldehyde + NAD+ + H2O <=> Betaine + NADH + 2 H+ (R02565, EC 1.2.1.8). Catalysed by betaine-aldehyde dehydrogenase: Ndas_5405.
* Betaine aldehyde => Betaine. Betaine aldehyde + NADP+ + H2O <=> Betaine + NADPH + 2 H+ (R02566, EC 1.2.1.8). Catalysed by betaine-aldehyde dehydrogenase: Ndas_5405.
* 5-Methyltetrahydrofolate <=> Tetrahydrofolate. 5-Methyltetrahydrofolate + L-Homocysteine <=> Tetrahydrofolate + L-Methionine (R00946, EC 2.1.1.13). Catalysed by 5-methyltetrahydrofolate--homocysteine methyltransferase: Ndas_1549.
* Tetrahydrofolate <=> 5,10-Methylenetetrahydrofolate. [Protein]-S8-aminomethyldihydrolipoyllysine + Tetrahydrofolate <=> Dihydrolipoylprotein + 5,10-Methylenetetrahydrofolate + Ammonia (R04125, EC 2.1.2.10). Catalysed by glycine cleavage system T protein (aminomethyltransferase): Ndas_0426.
* 5,10-Methylenetetrahydrofolate <=> Tetrahydrofolate. 5,10-Methylenetetrahydrofolate + dUMP + NADPH + H+ <=> Tetrahydrofolate + dTMP + NADP+ (R06613, EC 2.1.1.148). Catalysed by thymidylate synthase (FAD): Ndas_1441.
* 5,10-Methylenetetrahydrofolate => 5-Methyltetrahydrofolate. 5-Methyltetrahydrofolate + NAD+ <=> 5,10-Methylenetetrahydrofolate + NADH + H+ (R07168, EC 1.5.1.54). Catalysed by methylenetetrahydrofolate reductase (NADH): Ndas_3109.
* 5,10-Methenyltetrahydrofolate => Folinic acid. Folinic acid <=> 5,10-Methenyltetrahydrofolate + H2O (R02300, EC 2.1.2.10). Catalysed by glycine cleavage system T protein (aminomethyltransferase): Ndas_0426.
* Folinic acid => 5,10-Methenyltetrahydrofolate. ATP + Folinic acid + H+ <=> ADP + Orthophosphate + 5,10-Methenyltetrahydrofolate (R02301, EC 6.3.3.2). Catalysed by 5-formyltetrahydrofolate cyclo-ligase: Ndas_4088.
* 5,10-Methenyltetrahydrofolate => Tetrahydrofolate. 5'-Phosphoribosylglycinamide + 5,10-Methenyltetrahydrofolate + H2O <=> 5'-Phosphoribosyl-N-formylglycinamide + Tetrahydrofolate (R04326, EC 2.1.2.2). Catalysed by phosphoribosylglycinamide formyltransferase 1: Ndas_3965.
* 10-Formyltetrahydrofolate => Tetrahydrofolate. 10-Formyltetrahydrofolate + H2O <=> Formate + Tetrahydrofolate (R00944, EC 3.5.1.10). Catalysed by formyltetrahydrofolate deformylase: Ndas_0411.
* 10-Formyltetrahydrofolate <=> Tetrahydrofolate. 10-Formyltetrahydrofolate + 5'-Phosphoribosylglycinamide <=> Tetrahydrofolate + 5'-Phosphoribosyl-N-formylglycinamide (R04325, EC 2.1.2.2). Catalysed by phosphoribosylglycinamide formyltransferase 1: Ndas_3965.
* 10-Formyltetrahydrofolate <=> Tetrahydrofolate. 10-Formyltetrahydrofolate + 1-(5'-Phosphoribosyl)-5-amino-4-imidazolecarboxamide <=> Tetrahydrofolate + 1-(5'-Phosphoribosyl)-5-formamido-4-imidazolecarboxamide (R04560, EC 2.1.2.3). Catalysed by phosphoribosylaminoimidazolecarboxamide formyltransferase / IMP cyclohydrolase: Ndas_3964.
* L-Homocysteine => L-Methionine. S-Methyl-L-methionine + L-Homocysteine <=> 2 L-Methionine (R11063, EC 2.1.1.10). Catalysed by homocysteine S-methyltransferase: Ndas_0891.

Other genes on the map:
* Ndas_1473: glycine dehydrogenase [K00281; EC 1.4.4.2]
* Ndas_0944: dihydrolipoamide dehydrogenase [K00382; EC 1.8.1.4]
* Ndas_5367: dihydrolipoamide dehydrogenase [K00382; EC 1.8.1.4]
* Ndas_0425: glycine cleavage system H protein [K02437]
* Ndas_1055: glycine cleavage system H protein [K02437]

Modules complete in this genome:
* Methionine degradation (M00035)
* Glycine cleavage system (M00621)
